EMBL GEMs Hippea alviniae EP5 r: Transport, extracellular
Organism: Hippea alviniae EP5 r
27 reactions and 9 genes.
The model file names no subsystems; reactions are grouped by the subsystem or pathway that their identifiers have in BiGG, VMH, KEGG or MetaCyc, so a group may be only a fragment of its pathway.

- Acetaldehyde [extracellular space] <-> Acetaldehyde [cytosol]. Acetaldehyde reversible transport, spontaneous (no gene).
- N-Acetylneuraminate [extracellular space] + H+ [extracellular space] -> N-Acetylneuraminate [cytosol] + H+ [cytosol]. N-acetylneuraminate proton symport, encoded by WP_051129542.1.
- D Arabinose [extracellular space] <-> D Arabinose [cytosol]. D arabinose reversible transport, no gene assigned.
- Butyrate (n-C4:0) [extracellular space] + H+ [extracellular space] <-> Butyrate (n-C4:0) [cytosol] + H+ [cytosol]. Butyrate transport via proton symport, reversible, no gene assigned.
- Benzoate [extracellular space] <-> Benzoate [cytosol]. Benzoate transport (diffusion), spontaneous (no gene).
- CO2 [extracellular space] <-> CO2 [cytosol]. CO2 transporter via diffusion, spontaneous (no gene).
- H+ [extracellular space] + D-Lactate [extracellular space] <-> H+ [cytosol] + D-Lactate [cytosol]. D lactate transport via proton symport, no gene assigned.
- Ethanolamine [extracellular space] <-> Ethanolamine [cytosol]. Ethanolamine transport via diffusion  extracellular, no gene assigned.
- D-Glyceraldehyde [extracellular space] <-> D-Glyceraldehyde [cytosol]. Glyceraldehyde facilitated diffusion, no gene assigned.
- H2O [extracellular space] <-> H2O [cytosol]. H2O transport via diffusion, spontaneous (no gene).
- Hydrogen sulfide [extracellular space] <-> Hydrogen sulfide [cytosol]. H2St, spontaneous (no gene).
- H+ [extracellular space] + Indole [extracellular space] <-> H+ [cytosol] + Indole [cytosol]. Indole transport via proton symport, reversible, no gene assigned.
- H+ [extracellular space] + Potassium [extracellular space] -> H+ [cytosol] + Potassium [cytosol]. Potassium reversible transport  via proton symport, encoded by WP_022669760.1 or WP_022669897.1 or (WP_022669759.1 and WP_022669760.1).
- H+ [extracellular space] + L-Lactate [extracellular space] <-> H+ [cytosol] + L-Lactate [cytosol]. L lactate reversible transport via proton symport, no gene assigned.
- Methanol [extracellular space] <-> Methanol [cytosol]. Methanol diffusion, no gene assigned.
- H+ [extracellular space] + L-Methionine [extracellular space] <-> H+ [cytosol] + L-Methionine [cytosol]. L methionine reversible transport via proton symport, no gene assigned.
- Sodium [cytosol] + H+ [extracellular space] -> H+ [cytosol] + Sodium [extracellular space]. Sodium proton antiporter  HNA is 11, encoded by WP_022670703.1.
- Ammonium [extracellular space] <-> Ammonium [cytosol]. Ammonia reversible transport, encoded by WP_022669864.1 or WP_022670378.1 (can also be spontaneous).
- O2 [extracellular space] <-> O2 [cytosol]. O2 transport  diffusion, spontaneous (no gene).
- H+ [extracellular space] + Phosphate [extracellular space] <-> H+ [cytosol] + Phosphate [cytosol]. Phosphate reversible transport via symport, encoded by WP_022670140.1.
- H+ [extracellular space] + (R)-Pantothenate [extracellular space] <-> H+ [cytosol] + (R)-Pantothenate [cytosol]. Pantothenate reversible transport via proton symport, encoded by WP_022670475.1.
- H+ [extracellular space] + L-Proline [extracellular space] <-> H+ [cytosol] + L-Proline [cytosol]. L proline reversible transport via proton symport, encoded by WP_051129542.1.
- Sodium [extracellular space] + L-Proline [extracellular space] -> Sodium [cytosol] + L-Proline [cytosol]. Na+/Proline-L symporter, no gene assigned.
- Spermidine [cytosol] + H+ [extracellular space] -> H+ [cytosol] + Spermidine [extracellular space]. Spermidine transport out via proton antiport, no gene assigned.
- H+ [extracellular space] + Succinate [extracellular space] <-> H+ [cytosol] + Succinate [cytosol]. Succinate transport via proton symport, no gene assigned.
- Xanthine [extracellular space] <-> Xanthine [cytosol]. Xanthine reversible transport, no gene assigned.
- H+ [extracellular space] + Xanthosine [extracellular space] <-> H+ [cytosol] + Xanthosine [cytosol]. Xanthosine transport in via proton symport, no gene assigned.